One subsystem of Chlorella Ohadii GEM (fayazsoleymani/c_ohadii_GEM), a genome-scale metabolic model of Chlorella ohadii: 16 reactions and 17 genes.
The model file names no subsystems; reactions are grouped by the subsystem or pathway that their identifiers have in BiGG, VMH, KEGG or MetaCyc, so a group may be only a fragment of its pathway.

reaction | equation | compartment | EC | gene rule | PMID
beta-D-fructose-1,6-bisphosphate D-glyceraldehyde-3-phosphate-lyase (glycerone-phosphate-forming) | glycerone phosphate + D-glyceraldehyde 3-phosphate → beta-D-Fructose 1,6-bisphosphate | cytoplasm | - | KAI7838012.1 or KAI7844816.1 or KAI7840764.1 or KAI7838013.1 or KAI7840511.1 | -
ATP:D-fructose-6-phosphate 1-phosphotransferase | beta-D-Fructose 1,6-bisphosphate + ADP → beta-D-Fructose 6-phosphate + ATP | cytoplasm | - | KAI7838960.1 or KAI7842609.1 or KAI7843877.1 or KAI7844542.1 or KAI7839314.1 or KAI7839309.1 | -
diphosphate:beta-D-fructose-6-phosphate 1-phosphotransferase | beta-D-Fructose 6-phosphate + diphosphate → beta-D-Fructose 1,6-bisphosphate + phosphoric acid | cytoplasm | - | KAI7839314.1 or KAI7839309.1 | -
beta-D-Fructose 1,6-bisphosphate 1-phosphohydrolase | beta-D-Fructose 1,6-bisphosphate + H2O → beta-D-Fructose 6-phosphate + phosphoric acid | cytoplasm | - | KAI7839213.1 and KAI7842573.1 | - Closed in the default model.
ATP:D-fructose 6-phosphotransferase | beta-D-Fructose 6-phosphate + ADP → D-Fructose + ATP | cytoplasm | - | KAI7840174.1 or KAI7846208.1 | -
D-mannose-6-phosphate aldose-ketose-isomerase | beta-D-Fructose 6-phosphate → D-Mannose 6-phosphate | cytoplasm | - | KAI7837538.1 | -
alpha-D-Glucose:NADP+ 1-oxidoreductase | 1.69793e-05 prot_KAI7840058.1 + pmet_R01787 → | 0 | - | - | -
alpha-D-Glucose:NADP+ 1-oxidoreductase | 7.02897e-05 prot_KAI7845264.1 + pmet_R01787 → | 0 | - | - | -
alpha-D-Glucose:NADP+ 1-oxidoreductase | 2.30733e-05 prot_KAI7845401.1 + pmet_R01787 → | 0 | - | - | -
alpha-D-Glucose:NADP+ 1-oxidoreductase | 3.55644e-05 prot_KAI7845228.1 + pmet_R01787 → | 0 | - | - | -
alpha-D-Glucose:NADP+ 1-oxidoreductase | 1.43173e-05 prot_KAI7840058.1 [0] + pmet_R01787 [boundary] → | several | - | - | -
alpha-D-Glucose:NADP+ 1-oxidoreductase | 0.000101285 prot_KAI7845264.1 [0] + pmet_R01787 [boundary] → | several | - | - | -
alpha-D-Glucose:NADP+ 1-oxidoreductase | 2.17397e-05 prot_KAI7845401.1 [0] + pmet_R01787 [boundary] → | several | - | - | -
alpha-D-Glucose:NADP+ 1-oxidoreductase | 2.80278e-05 prot_KAI7845228.1 [0] + pmet_R01787 [boundary] → | several | - | - | -
L-rhamnose:NADP+ 1-oxidoreductase | L-Rhamnose + NADP+ → L-rhamnono-1,4-lactone + H+ + NADPH | mitochondrion | - | KAI7835503.1 | -
L-rhamnose:NAD+ 1-oxidoreductase | L-rhamnono-1,4-lactone + H+ + NADH → L-Rhamnose + NAD+ | mitochondrion | - | KAI7835503.1 | -

Genes: KAI7839314.1, KAI7839309.1, KAI7835503.1, KAI7840174.1, KAI7846208.1, KAI7838012.1, KAI7844816.1, KAI7840764.1, KAI7838013.1, KAI7840511.1, KAI7837538.1, KAI7838960.1, KAI7842609.1, KAI7843877.1, KAI7844542.1, KAI7839213.1, KAI7842573.1

Subsystem: Fructose and mannose metabolism